EIF5A hypusination in Aspergillus turcosus

Class: Protein modification. Proteins placed by automatic annotation (unreviewed entries).

Member: deoxyhypusine monooxygenase (EC 1.14.99.29). Genes: LIA1 (CFD26_107689, A0A229XLW1)
  [eIF5A protein]-deoxyhypusine + AH2 + O2 = [eIF5A protein]-hypusine + A + H2O [RHEA:14101]
